(S)-3-hydroxy-3-methylglutaryl-CoA degradation in Meira miltonrushii

Class: Metabolic intermediate metabolism. Proteins placed by automatic annotation (unreviewed entries).

Sub-pathway: acetoacetate from (S)-3-hydroxy-3-methylglutaryl-CoA
Step 1 of 1: hydroxymethylglutaryl-CoA lyase (EC 4.1.3.4). Genes: FA14DRAFT_165032 (A0A316VCP4)
  (3S)-3-hydroxy-3-methylglutaryl-CoA = acetoacetate + acetyl-CoA [RHEA:24404]
